Pentose phosphate pathway in Hyunsoonleella flava

Class: Carbohydrate degradation. Proteins placed by automatic annotation (unreviewed entries).

Sub-pathway: D-glyceraldehyde 3-phosphate and beta-D-fructose 6-phosphate from D-ribose 5-phosphate and D-xylulose 5-phosphate (non-oxidative stage)
Step 2 of 3: transaldolase (EC 2.2.1.2). Genes: fsa (EYD45_07240, A0A4V2JA72)
  D-sedoheptulose 7-phosphate + D-glyceraldehyde 3-phosphate = D-erythrose 4-phosphate + beta-D-fructose 6-phosphate [RHEA:17053]

Sub-pathway: D-ribulose 5-phosphate from D-glucose 6-phosphate (oxidative stage)
Step 3 of 3: phosphogluconate dehydrogenase (NADP(+)-dependent, decarboxylating) (EC 1.1.1.44). Genes: gndA (EYD45_13860, A0A4V2J9V7)
  6-phospho-D-gluconate + NADP(+) = D-ribulose 5-phosphate + CO2 + NADPH [RHEA:10116]
